Ubiquinone biosynthesis in Friedmanniomyces simplex

Class: Cofactor biosynthesis. Proteins placed by automatic annotation (unreviewed entries).

Member: 2-methoxy-6-polyprenyl-1,4-benzoquinol methylase (EC 2.1.1.201). Genes: COQ5 (B0A55_08598, A0A4U0WWJ2)
  a 2-methoxy-6-(all-trans-polyprenyl)benzene-1,4-diol + S-adenosyl-L-methionine = a 5-methoxy-2-methyl-3-(all-trans-polyprenyl)benzene-1,4-diol + S-adenosyl-L-homocysteine + H(+) [RHEA:28286]
Member: 3-demethylubiquinol 3-O-methyltransferase (EC 2.1.1.64); polyprenyldihydroxybenzoate methyltransferase (EC 2.1.1.114). Genes: COQ3 (B0A55_09340, A0A4U0WY67), COQ3 (B0A55_09417, A0A4V6WKX2)
  a 3-demethylubiquinol + S-adenosyl-L-methionine = a ubiquinol + S-adenosyl-L-homocysteine + H(+) [RHEA:44380]
  a 3-demethylubiquinone + S-adenosyl-L-methionine = a ubiquinone + S-adenosyl-L-homocysteine [RHEA:81215]
  a 3,4-dihydroxy-5-(all-trans-polyprenyl)benzoate + S-adenosyl-L-methionine = a 4-hydroxy-3-methoxy-5-(all-trans-polyprenyl)benzoate + S-adenosyl-L-homocysteine + H(+) [RHEA:44452]
Member: 4-hydroxybenzoate polyprenyltransferase (EC 2.5.1.39). Genes: B0A55_10452 (A0A4U0WMZ0), B0A55_03674 (A0A4U0XQU6)
  an all-trans-polyprenyl diphosphate + 4-hydroxybenzoate = a 4-hydroxy-3-(all-trans-polyprenyl)benzoate + diphosphate [RHEA:44504]
Member: 3-demethoxyubiquinol 3-hydroxylase (EC 1.14.99.60). Genes: COQ7 (B0A55_03112, A0A4U0XPV9)
  a 5-methoxy-2-methyl-3-(all-trans-polyprenyl)benzene-1,4-diol + AH2 + O2 = a 3-demethylubiquinol + A + H2O [RHEA:50908]
Member: 4-hydroxy-3-methoxy-5-polyprenylbenzoate decarboxylase (EC 4.1.1.130). Genes: COQ4 (B0A55_05694, A0A4U0XFW4)
  a 4-hydroxy-3-methoxy-5-(all-trans-polyprenyl)benzoate + H(+) = a 2-methoxy-6-(all-trans-polyprenyl)phenol + CO2 [RHEA:81179]
Member: 4-hydroxy-3-polyprenylbenzoate 5-hydroxylase (EC 1.14.15.45); 2-methoxy-6-polyprenylphenol 4-hydroxylase (EC 1.14.15.46). Genes: COQ6 (B0A55_00092, A0A4U0Y3Z9)
  a 4-hydroxy-3-(all-trans-polyprenyl)benzoate + 2 reduced [2Fe-2S]-[ferredoxin] + O2 + 2 H(+) = a 3,4-dihydroxy-5-(all-trans-polyprenyl)benzoate + 2 oxidized [2Fe-2S]-[ferredoxin] + H2O [RHEA:81195]
  a 2-methoxy-6-(all-trans-polyprenyl)phenol + 2 reduced [2Fe-2S]-[ferredoxin] + O2 + 2 H(+) = a 2-methoxy-6-(all-trans-polyprenyl)benzene-1,4-diol + 2 oxidized [2Fe-2S]-[ferredoxin] + H2O [RHEA:81183]
Other members. Genes: B0A55_00265 (A0A4U0Y7N4)
